Pantothenate and CoA biosynthesis - Aerococcus viridans
KEGG pathway avs00770
Organism: Aerococcus viridans (Prokaryotes > Bacteria > Bacilli > Aerococcus)
The steps and any description are KEGG's general ones. This genome's genes are matched to them by orthology.
Class: Metabolism > Metabolism of cofactors and vitamins

Coenzyme A biosynthesis, pantothenate => CoA (module M00120, complete in this genome)
Step 1: Pantothenate => D-4'-Phosphopantothenate. ATP + Pantothenate <=> ADP + D-4'-Phosphopantothenate (R03018, EC 2.7.1.33). Catalysed by type I pantothenate kinase: AWM76_04380.
Step 2: D-4'-Phosphopantothenate => (R)-4'-Phosphopantothenoyl-L-cysteine. CTP + D-4'-Phosphopantothenate + L-Cysteine <=> CMP + Diphosphate + (R)-4'-Phosphopantothenoyl-L-cysteine (R04231, EC 6.3.2.5). Catalysed by phosphopantothenoylcysteine decarboxylase / phosphopantothenate---cysteine ligase: AWM76_07790.
Step 3: (R)-4'-Phosphopantothenoyl-L-cysteine => Pantetheine 4'-phosphate. (R)-4'-Phosphopantothenoyl-L-cysteine <=> Pantetheine 4'-phosphate + CO2 (R03269, EC 4.1.1.36). Catalysed by phosphopantothenoylcysteine decarboxylase / phosphopantothenate---cysteine ligase: AWM76_07790.
Step 4: Pantetheine 4'-phosphate <=> Dephospho-CoA. ATP + Pantetheine 4'-phosphate <=> Diphosphate + Dephospho-CoA (R03035, EC 2.7.7.3). Catalysed by pantetheine-phosphate adenylyltransferase: coaD (AWM76_07605).
Step 5: Dephospho-CoA => CoA. ATP + Dephospho-CoA <=> ADP + CoA (R00130, EC 2.7.1.24). Catalysed by dephospho-CoA kinase: AWM76_03155.

Further reactions
- L-Valine <=> 3-Methyl-2-oxobutanoic acid. L-Valine + 2-Oxoglutarate <=> 3-Methyl-2-oxobutanoic acid + L-Glutamate (R01214, EC 2.6.1.42). Catalysed by branched-chain amino acid aminotransferase: AWM76_00305, AWM76_00470, AWM76_06125.
- 3-Aminopropanal => beta-Alanine. 3-Aminopropanal + NAD+ + H2O <=> beta-Alanine + NADH + H+ (R00904, EC 1.2.1.3). Catalysed by aldehyde dehydrogenase (NAD+): AWM76_06885.
- CoA + Apo-[acyl-carrier protein] => Acyl-carrier protein + Adenosine 3',5'-bisphosphate. CoA + Apo-[acyl-carrier protein] <=> Adenosine 3',5'-bisphosphate + Acyl-carrier protein (R01625, EC 2.7.8.7). Catalysed by holo-[acyl-carrier protein] synthase: AWM76_01605.
- Pyruvate => (S)-2-Acetolactate. (S)-2-Acetolactate + CO2 <=> 2 Pyruvate (R00226, EC 2.2.1.6). Catalysed by acetolactate synthase I/II/III large subunit: AWM76_09960; acetolactate synthase I/III small subunit: AWM76_09955.
- (S)-2-Acetolactate => (R)-2,3-Dihydroxy-3-methylbutanoate. (R)-2,3-Dihydroxy-3-methylbutanoate + NADP+ <=> (S)-2-Acetolactate + NADPH + H+ (R04439, EC 1.1.1.86). Catalysed by ketol-acid reductoisomerase: AWM76_09950.
- Pantetheine => Pantetheine 4'-phosphate. ATP + Pantetheine <=> ADP + Pantetheine 4'-phosphate (R02971, EC 2.7.1.33). Catalysed by type I pantothenate kinase: AWM76_04380.
- N-((R)-Pantothenoyl)-L-cysteine => (R)-4'-Phosphopantothenoyl-L-cysteine. ATP + N-((R)-Pantothenoyl)-L-cysteine <=> ADP + (R)-4'-Phosphopantothenoyl-L-cysteine (R04391, EC 2.7.1.33). Catalysed by type I pantothenate kinase: AWM76_04380.

Modules complete in this genome
- Coenzyme A biosynthesis, pantothenate => CoA (M00120)
